Organism: Strongyloides papillosus. Proteins placed by automatic annotation (unreviewed entries).

Sub-pathway: sn-glycerol 3-phosphate from glycerol
Step 1 of 1: glycerol kinase (EC 2.7.1.30). Genes: A0A0N5CDF3
  glycerol + ATP = sn-glycerol 3-phosphate + ADP + H(+) [RHEA:21644]

Pathway: glycerol degradation via glycerol kinase pathway (polyol metabolism) in Strongyloides papillosus.
